Organism: Ascoidea rubescens DSM 1968. Proteins placed by automatic annotation (unreviewed entries).

Member: thymidylate synthase (EC 2.1.1.45). Genes: ASCRUDRAFT_37866 (A0A1D2VCJ5)
  dUMP + (6R)-5,10-methylene-5,6,7,8-tetrahydrofolate = 7,8-dihydrofolate + dTMP [RHEA:12104]

Pathway: dTTP biosynthesis (pyrimidine metabolism) in Ascoidea rubescens DSM 1968.
